One subsystem of AGORA2 Enterococcus gallinarum ERR2221218, a genome-scale metabolic model of Enterococcus gallinarum ERR2221218, version 2.01: 14 reactions and 22 genes.

1. 5-deoxyadenosine nuclosidase
   5-Deoxyadenosine + H2O => 5-deoxyribose + Adenine  (cytosol)

2. acetylornithine transaminase, EC 2.6.1.11
   N(2)-acetyl-L-ornithine + 2-Oxoglutarate <=> 2-acetamido-5-oxopentanoate + L-glutamate  (cytosol)
   Genes: ERR2221218.contigs.RAST.CDS.1900
   MetaNetX MNXR30610

3. glutamate 5-kinase, EC 2.7.2.11
   ATP + L-glutamate => ADP + L-Glutamate 5-phosphate  (cytosol)
   Genes: ERR2221218.contigs.RAST.CDS.638
   MetaNetX MNXR32778

4. Glutamate-5-semialdehyde dehydrogenase, reversible, EC 1.2.1.41
   L-Glutamate 5-phosphate + H+ + NADPH <=> L-Glutamate 5-semialdehyde + NADP+ + phosphate  (cytosol)
   Genes: ERR2221218.contigs.RAST.CDS.639
   MetaNetX MNXR2454

5. ornithine transacetylase, EC 2.3.1.35
   N(2)-acetyl-L-ornithine + L-glutamate <=> N-acetyl-L-glutamate(2-) + Ornithine  (cytosol)
   Genes: ERR2221218.contigs.RAST.CDS.1902
   MetaNetX MNXR32051

6. acetylglutamate kinase, EC 2.7.2.8
   N-acetyl-L-glutamate(2-) + ATP => N-acetyl-L-gamma-glutamyl phosphate(3-) + ADP  (cytosol)
   Genes: ERR2221218.contigs.RAST.CDS.1903
   MetaNetX MNXR382

7. Agmantine deiminase, EC 3.5.3.12
   agmatinium(2+) + H2O => N-Carbamoylputrescine + Ammonium  (cytosol)
   Genes: ERR2221218.contigs.RAST.CDS.1236
   MetaNetX MNXR81576

8. Arginine deiminase, EC 3.5.3.6
   L-arginine + H2O => L-citrulline + Ammonium  (cytosol)
   Genes: ERR2221218.contigs.RAST.CDS.3221 or ERR2221218.contigs.RAST.CDS.1085
   MetaNetX MNXR81722

9. Carbamate kinase, EC 2.7.2.2
   ATP + CO2 + Ammonium <=> ADP + Carbamoyl phosphate + 2 H+  (cytosol)
   Genes: ERR2221218.contigs.RAST.CDS.1311 or ERR2221218.contigs.RAST.CDS.3219 or ERR2221218.contigs.RAST.CDS.1237
   MetaNetX MNXR81878

10. L-Erythro-4-Hydroxyglutamate:2-Oxoglutarate Aminotransferase, EC 2.6.1.1
   2-Oxoglutarate + erythro-4-hydroxy-L-glutamate(1-) => 4-hydroxy-2-oxoglutarate(2-) + L-glutamate  (cytosol)
   Genes: ERR2221218.contigs.RAST.CDS.2164 or ERR2221218.contigs.RAST.CDS.893 or ERR2221218.contigs.RAST.CDS.2245 or ERR2221218.contigs.RAST.CDS.3222
   MetaNetX MNXR33771

11. 2-dehydro-3-deoxy-phosphogluconate aldolase, EC 4.1.2.14
   4-hydroxy-2-oxoglutarate(2-) <=> glyoxylate + Pyruvate  (cytosol)
   Genes: (ERR2221218.contigs.RAST.CDS.798 or ERR2221218.contigs.RAST.CDS.400 or ERR2221218.contigs.RAST.CDS.1197 or ERR2221218.contigs.RAST.CDS.2138 or ERR2221218.contigs.RAST.CDS.1631) and (ERR2221218.contigs.RAST.CDS.1631 or ERR2221218.contigs.RAST.CDS.2138 or ERR2221218.contigs.RAST.CDS.1197 or ERR2221218.contigs.RAST.CDS.400)
   MetaNetX MNXR1487

12. methylthioadenosine nucleosidase, EC 3.2.2.16
   5-Methylthioadenosine + H2O => 5-Methylthio-D-ribose + Adenine  (cytosol)
   Genes: ERR2221218.contigs.RAST.CDS.2365 and ERR2221218.contigs.RAST.CDS.2365
   MetaNetX MNXR3638

13. L-ProlineNADP+ 5-oxidoreductase, EC 1.5.1.2
   NADP+ + L-proline <=> 1-Pyrroline-5-carboxylate + 2 H+ + NADPH  (cytosol)
   Genes: ERR2221218.contigs.RAST.CDS.1972
   MetaNetX MNXR7299

14. L-ProlineNAD+ 5-Oxidoreductase, EC 1.5.1.2, 1.5.99.8
   NAD+ + L-proline => 1-Pyrroline-5-carboxylate + 2 H+ + NADH  (cytosol)
   Genes: ERR2221218.contigs.RAST.CDS.1972
   Rhea 14108; KEGG R01248; MetaNetX MNXR102303

Genes: ERR2221218.contigs.RAST.CDS.1903, ERR2221218.contigs.RAST.CDS.1900, ERR2221218.contigs.RAST.CDS.1236, ERR2221218.contigs.RAST.CDS.3221, ERR2221218.contigs.RAST.CDS.1085, ERR2221218.contigs.RAST.CDS.1311, ERR2221218.contigs.RAST.CDS.3219, ERR2221218.contigs.RAST.CDS.1237, ERR2221218.contigs.RAST.CDS.798, ERR2221218.contigs.RAST.CDS.400, ERR2221218.contigs.RAST.CDS.1197, ERR2221218.contigs.RAST.CDS.2138, ERR2221218.contigs.RAST.CDS.1631, ERR2221218.contigs.RAST.CDS.2164, ERR2221218.contigs.RAST.CDS.893, ERR2221218.contigs.RAST.CDS.2245, ERR2221218.contigs.RAST.CDS.3222, ERR2221218.contigs.RAST.CDS.639, ERR2221218.contigs.RAST.CDS.638, ERR2221218.contigs.RAST.CDS.2365, ERR2221218.contigs.RAST.CDS.1902, ERR2221218.contigs.RAST.CDS.1972

Subsystem: Arginine and proline metabolism